L-valine biosynthesis in Pelotomaculum thermopropionicum SI

Class: Amino-acid biosynthesis. Proteins placed by automatic annotation (unreviewed entries).

Sub-pathway: L-valine from pyruvate
Step 1 of 4: acetolactate synthase (EC 2.2.1.6). Genes: IlvH (PTH_0736, A5D4B6), IlvB (PTH_0530, A5D4V9), IlvB (PTH_0527, A5D4Z2), IlvH (PTH_0528, A5D4Z3)
  2 pyruvate + H(+) = (2S)-2-acetolactate + CO2 [RHEA:25249]
Step 2 of 4: ketol-acid reductoisomerase (NADP(+)) (EC 1.1.1.86); ketol-acid reductoisomerase [NAD(P)(+)] (EC 1.1.1.383). Genes: IlvC (PTH_0529, A5D4V8)
  (2R)-2,3-dihydroxy-3-methylbutanoate + NADP(+) = (2S)-2-acetolactate + NADPH + H(+) [RHEA:22068]
  (2R,3R)-2,3-dihydroxy-3-methylpentanoate + NADP(+) = (S)-2-ethyl-2-hydroxy-3-oxobutanoate + NADPH + H(+) [RHEA:13493]
Step 3 of 4: dihydroxy-acid dehydratase (EC 4.2.1.9). Genes: IlvD (PTH_0526, A5D4Z1)
  (2R,3R)-2,3-dihydroxy-3-methylpentanoate = (S)-3-methyl-2-oxopentanoate + H2O [RHEA:27694]
  (2R)-2,3-dihydroxy-3-methylbutanoate = 3-methyl-2-oxobutanoate + H2O [RHEA:24809]
Step 4 of 4: branched-chain-amino-acid transaminase (EC 2.6.1.42). Genes: IlvE (PTH_0525, A5D4Z0)
  L-isoleucine + 2-oxoglutarate = (S)-3-methyl-2-oxopentanoate + L-glutamate [RHEA:24801]
  L-leucine + 2-oxoglutarate = 4-methyl-2-oxopentanoate + L-glutamate [RHEA:18321]
  L-valine + 2-oxoglutarate = 3-methyl-2-oxobutanoate + L-glutamate [RHEA:24813]
